Organism: Mycoplana azooxidifex. Proteins placed by automatic annotation (unreviewed entries).

Sub-pathway: glycolate from 2-phosphoglycolate
Step 1 of 1: phosphoglycolate phosphatase (EC 3.1.3.18). Genes: GGQ64_002959 (A0A7W6DBJ4)
  2-phosphoglycolate + H2O = glycolate + phosphate [RHEA:14369]

Pathway: glycolate biosynthesis (organic acid metabolism) in Mycoplana azooxidifex.
